L-leucine biosynthesis in Pseudoalteromonas espejiana

Class: Amino-acid biosynthesis. Proteins placed by automatic annotation (unreviewed entries).

Sub-pathway: L-leucine from 3-methyl-2-oxobutanoate
Step 1 of 4: 2-isopropylmalate synthase (EC 2.3.3.13). Genes: leuA (PES01_20700, A0A510XW04)
  3-methyl-2-oxobutanoate + acetyl-CoA + H2O = (2S)-2-isopropylmalate + CoA + H(+) [RHEA:21524]
Step 2 of 4: 3-isopropylmalate dehydratase (EC 4.2.1.33). Genes: leuC (PES01_20680, A0A510XW16), leuD (PES01_20670, A0A510XW21)
  (2R,3S)-3-isopropylmalate = (2S)-2-isopropylmalate [RHEA:32287]
Step 3 of 4: 3-isopropylmalate dehydrogenase (EC 1.1.1.85). Genes: leuB (PES01_20690, A0A510XW07)
  (2R,3S)-3-isopropylmalate + NAD(+) = 4-methyl-2-oxopentanoate + CO2 + NADH [RHEA:32271]
Step 4 of 4: branched-chain-amino-acid transaminase (EC 2.6.1.42). Genes: PES01_07570 (A0A510XSB9)
  L-leucine + 2-oxoglutarate = 4-methyl-2-oxopentanoate + L-glutamate [RHEA:18321]
  L-valine + 2-oxoglutarate = 3-methyl-2-oxobutanoate + L-glutamate [RHEA:24813]
  L-isoleucine + 2-oxoglutarate = (S)-3-methyl-2-oxopentanoate + L-glutamate [RHEA:24801]
